Protein modification > glycosylation > N-linked glycosylation > complex N-glycan maturation > N-acetylglucosaminyltransferase (GnT-II)
Brassica rapa, MapMan bin assignment (PLAZA 5.0)

Identifier: 18.1.1.6.6
Parent bin: Protein modification > glycosylation > N-linked glycosylation > complex N-glycan maturation

Genes assigned to this bin (1):
- BraA03t13594Z
